Heme O biosynthesis in Cryomorpha ignava

Class: Porphyrin-containing compound metabolism. Proteins placed by automatic annotation (unreviewed entries).

Sub-pathway: heme O from protoheme
Step 1 of 1: heme o synthase (EC 2.5.1.141). Genes: cyoE (G3O08_16750, A0A7K3WW51)
  heme b + (2E,6E)-farnesyl diphosphate + H2O = Fe(II)-heme o + diphosphate [RHEA:28070]
